Gemmobacter-aquarius (paromita98/RECONSTRUCTION-OF-GENOME-SCALE-METABOLIC-MODEL): folate transformations I
Organism: Paragemmobacter aquarius
9 reactions and 4 genes.

- Homocysteine + 5-Methyltetrahydrofolate => L-Methionine + Tetrahydrofolate in the cytosol. 5-Methyltetrahydrofolate:L-homocysteine S-methyltransferase (EC 2.1.1.13), no gene assigned.
- ATP + Formate + Tetrahydrofolate => Phosphate + ADP + 10-Formyltetrahydrofolate in the cytosol. Formate:tetrahydrofolate ligase (ADP-forming) (EC 6.3.4.3), encoded by NZ_CP028918_1_681757_683418.
- H2O + 10-Formyltetrahydrofolate => H+ + Formate + Tetrahydrofolate in the cytosol. 10-Formyltetrahydrofolate amidohydrolase (EC 3.5.1.10), no gene assigned.
- H2O + Glycine + 5-10-Methylenetetrahydrofolate <=> L-Serine + Tetrahydrofolate in the cytosol. 5,10-Methylenetetrahydrofolate:glycine hydroxymethyltransferase (EC 2.1.2.1), encoded by NZ_CP028918_1_2779116_2780372.
- L-Serine + H4MPT => H2O + Glycine + 5,10-Methylenetetrahydromethanopterin in the cytosol. 5,10-methylenetetrahydromethanopterin:glycine hydroxymethyltransferase (EC 2.1.2.1), encoded by NZ_CP028918_1_2779116_2780372.
- H2O + 5-10-Methenyltetrahydrofolate <=> H+ + 10-Formyltetrahydrofolate in the cytosol. 5,10-Methenyltetrahydrofolate 5-hydrolase(decyclizing) (EC 3.5.4.9), encoded by NZ_CP028918_1_683826_684647 or NZ_CP028918_1_684721_685593.
- NADP + 5-10-Methylenetetrahydrofolate <=> NADPH + 5-10-Methenyltetrahydrofolate in the cytosol. 5,10-methylenetetrahydrofolate:NADP+ oxidoreductase (EC 1.5.1.5), encoded by NZ_CP028918_1_683826_684647 or NZ_CP028918_1_684721_685593.
- ATP + 5-Formyltetrahydrofolate => Phosphate + ADP + 5-10-Methenyltetrahydrofolate in the cytosol. 5-Formyltetrahydrofolate cyclo-ligase (ADP-forming) (EC 6.3.3.2), no gene assigned.
- 5-Methyltetrahydropteroyltri-L-glutamate + Selenohomocysteine <=> Tetrahydropteroyltri-L-glutamate + Selenomethionine in the cytosol. 5-methyltetrahydropteroyltri-L-glutamate:L-selenohomocysteine Se-methyltransferase (EC 2.1.1.13), no gene assigned.

Genes: NZ_CP028918_1_681757_683418, NZ_CP028918_1_2779116_2780372, NZ_CP028918_1_683826_684647, NZ_CP028918_1_684721_685593